A KEGG organism pathway
Organism: Natrinema longum (Prokaryotes > Archaea > Methanobacteriota > Natrinema)
The steps and any description are KEGG's general ones. This genome's genes are matched to them by orthology.

## Genes
  J0X27_08300: peptidylprolyl isomerase [K03767; EC 5.2.1.8]
  J0X27_08305: peptidylprolyl isomerase [K03767; EC 5.2.1.8]
  J0X27_07225: DNA-directed RNA polymerase, subunit E'' [K15171]
  J0X27_04980: transcription elongation factor Spt5 [K15172]

This pathway is Viral life cycle - HIV-1 - Natrinema longum.
KEGG pathway hlo03250
Class: Genetic Information Processing > Information processing in viruses
